A KEGG organism pathway
Organism: Metabacillus sediminis (Prokaryotes > Bacteria > Bacilli > Metabacillus)
Derived from the reference map by orthology, which does not show that the pathway is active here.
Only part of this genome's gene assignments is listed here.

Reactions
D-Fructose 6-phosphate => D-Fructose 1,6-bisphosphate. ATP + D-Fructose 6-phosphate <=> ADP + D-Fructose 1,6-bisphosphate (R00756, EC 2.7.1.11). Catalysed by 6-phosphofructokinase 1: pfkA (WCV65_07950), pfkA (WCV65_15035).
D-Fructose 1,6-bisphosphate => D-Fructose 6-phosphate. D-Fructose 1,6-bisphosphate + H2O <=> D-Fructose 6-phosphate + Orthophosphate (R00762, EC 3.1.3.11). Catalysed by fructose-1,6-bisphosphatase II: glpX (WCV65_19970).
D-Fructose 1,6-bisphosphate <=> D-Glyceraldehyde 3-phosphate. D-Fructose 1,6-bisphosphate <=> Glycerone phosphate + D-Glyceraldehyde 3-phosphate (R01068, EC 4.1.2.13). Catalysed by fructose-bisphosphate aldolase, class II: WCV65_19985.
D-Glyceraldehyde 3-phosphate <=> Glycerone phosphate (R01015, EC 5.3.1.1). Catalysed by triosephosphate isomerase (TIM): tpiA (WCV65_18075).
D-Fructose 1-phosphate <=> Glycerone phosphate + D-Glyceraldehyde (R02568, EC 4.1.2.13). Catalysed by fructose-bisphosphate aldolase, class II: WCV65_19985.
D-Fructose 1-phosphate => D-Fructose 1,6-bisphosphate. ATP + D-Fructose 1-phosphate <=> ADP + D-Fructose 1,6-bisphosphate (R13203, EC 2.7.1.56). Catalysed by 1-phosphofructokinase: pfkB (WCV65_15330).
D-Allose 6-phosphate <=> D-Allulose 6-phosphate (R09030, EC 5.3.1.6). Catalysed by ribose 5-phosphate isomerase B: rpiB (WCV65_19890).

This pathway is Fructose and mannose metabolism - Metabacillus sediminis.
KEGG pathway msee00051
Class: Metabolism > Carbohydrate metabolism
